Organism: Bilophila wadsworthia 3_1_6. Proteins placed by automatic annotation (unreviewed entries).

Member: UDP-glucose 4-epimerase (EC 5.1.3.2). Genes: HMPREF0179_01300 (E5Y537)
  UDP-alpha-D-glucose = UDP-alpha-D-galactose [RHEA:22168]

Pathway: galactose metabolism (carbohydrate metabolism) in Bilophila wadsworthia 3_1_6.
